67829.4 (emmamglass/ProbioticsAndWomensHealth): Geraniol degradation
Organism: Citrobacter murliniae
4 reactions and 4 genes.
The model file names no subsystems; reactions are grouped by the subsystem or pathway that their identifiers have in BiGG, VMH, KEGG or MetaCyc, so a group may be only a fragment of its pathway.
Gene identifiers with a prefix, such as cfd:CFNIH1_23225, appear to be sequence matches in KEGG and can belong to other species.

1. 7-methyl-3-oxo-6-octenoyl-CoA:acetyl-CoA C-acyltransferase (rxn07880_c), EC 2.3.1.-, 2.3.1.16
   7-Methyl-3-oxo-6-octenoyl-CoA + CoA <-> 5-Methylhex-4-enoyl-CoA + Acetyl-CoA  (cytosol)
   Genes: cfd:CFNIH1_23225 or cpot:FOB25_10785

2. 3-methylcrotonyl-CoA:acetyl-CoA C-acyltransferase (rxn07884_c), EC 2.3.1.-, 2.3.1.16
   5-Methyl-3-oxo-4-hexenoyl-CoA + CoA <-> Dimethylacryloyl-CoA + Acetyl-CoA  (cytosol)
   Genes: cfd:CFNIH1_23225 or cpot:FOB25_10785

3. 3-hydroxy-5-methylhex-4-enoyl-CoA hydro-lyase (rxn07882_c), EC 4.2.1.-, 4.2.1.17
   (2E)-5-Methylhexa-2,4-dienoyl-CoA + H2O <-> 3-Hydroxy-5-methylhex-4-enoyl-CoA  (cytosol)
   Genes: cwe:CO701_21545 or cif:AL515_16130

4. 3-hydroxy-5-methylhex-4-enoyl-CoA:NAD+ oxidoreductase (rxn07883_c), EC 1.1.1.35
   3-Hydroxy-5-methylhex-4-enoyl-CoA + NAD <-> 5-Methyl-3-oxo-4-hexenoyl-CoA + NADH + H+  (cytosol)
   Genes: cwe:CO701_21545 or cif:AL515_16130

Genes: cfd:CFNIH1_23225, cpot:FOB25_10785, cwe:CO701_21545, cif:AL515_16130